Organism: Chlamydomonas reinhardtii
Source: MapMan bin assignment (MapMan 3, JGI v5.5)

Genes assigned to this bin (7):
- CHLRE_04g223050v5 (uncharacterized protein)
- CHLRE_04g223100v5 (uncharacterized protein)
- CHLRE_05g248400v5 (uncharacterized protein)
- CHLRE_05g248450v5 (uncharacterized protein)
- CHLRE_09g405750v5 (uncharacterized protein)
- CHLRE_12g485050v5 (uncharacterized protein)
- CHLRE_13g607350v5 (uncharacterized protein)

MapMan bin: TCA / organic transformation > carbonic anhydrases
Identifier: 8.3
Parent bin: TCA / organic transformation
